EMBL GEMs Wolbachia endosymbiont of Drosophila simulans wNo: Riboflavin metabolism
Organism: Wolbachia endosymbiont of Drosophila simulans wNo
3 reactions and 4 genes.
The model file names no subsystems; reactions are grouped by the subsystem or pathway that their identifiers have in BiGG, VMH, KEGG or MetaCyc, so a group may be only a fragment of its pathway.

1. ACP1 FMN, EC 3.1.3.2
   FMN + H2O → Phosphate + Riboflavin  (cytosol)
   Genes: WP_015587977.1

2. GTP cyclohydrolase II
   GTP + 3 H2O → Formate + 2 H+ + Diphosphate + 2 5 Diamino 6 hydroxy 4 5 phosphoribosylamino pyrimidine  (cytosol)
   Genes: WP_015588368.1 or WP_015588549.1

3. Diaminohydroxyphosphoribosylaminopyrimidine deaminase
   H+ + H2O + 2 5 Diamino 6 hydroxy 4 5 phosphoribosylamino pyrimidine → 5-Amino-6-(5'-phosphoribosylamino)uracil + Ammonium  (cytosol)
   Genes: WP_015588066.1

Genes: WP_015587977.1, WP_015588066.1, WP_015588368.1, WP_015588549.1